Path2Models BMID000000141799: Fructose and mannose metabolism
Organism: Pan troglodytes
22 reactions and 34 genes.
The model assigns no subsystems; reactions are grouped by the KEGG pathway of their KEGG reaction, so a group may be only a fragment of its pathway. Arrows are two-way because the pipeline did not curate directions.

1. D-fructose-1,6-bisphosphate D-glyceraldehyde-3-phosphate-lyase (glycerone-phosphate-forming), EC 4.1.2.13
   D-fructofuranose 1,6-bisphosphate(4-) <=> D-glyceraldehyde 3-phosphate + glycerone phosphate  (intracellular)
   Genes: ALDOA or ALDOB or ALDOC

2. D-glyceraldehyde-3-phosphate aldose-ketose-isomerase, EC 5.3.1.1
   glycerone phosphate <=> D-glyceraldehyde 3-phosphate  (intracellular)
   Genes: TPI1

3. D-Fructose 1-phosphate D-glyceraldehyde-3-phosphate-lyase, EC 4.1.2.13
   D-glyceraldehyde + glycerone phosphate <=> D-fructofuranose 1-phosphate(2-)  (intracellular)
   Genes: ALDOA or ALDOB or ALDOC

4. ATP:D-fructose 1-phosphotransferase, EC 2.7.1.3
   H(+) + ADP + D-fructofuranose 1-phosphate(2-) <=> beta-D-fructofuranose + ATP  (intracellular)
   Genes: KHK

5. D-Glucitol:NAD+ 2-oxidoreductase, EC 1.1.1.12, 1.1.1.14, 1.1.1.15, 1.1.1.9
   H(+) + NADH(2-) + beta-D-fructofuranose <=> D-glucitol + NAD(+)  (intracellular)
   Genes: SORD or SORD

6. D-Glucitol:NADP+ 1-oxidoreductase, EC 1.1.1.21
   H(+) + NADPH + alpha-D-glucose <=> D-glucitol + NADP(+)  (intracellular)
   Genes: AKR1B10 or AKR1B1

7. GDP-L-fucose:NADP+ 4-oxidoreductase (3,5-epimerizing), EC 1.1.1.271
   H(+) + GDP-4-dehydro-6-deoxy-alpha-D-mannose(2-) + NADPH <=> GDP-beta-L-fucose(2-) + NADP(+)  (intracellular)
   Genes: GFUS

8. GTP:beta-L-fucose-1-phosphate guanylyltransferase, EC 2.7.7.30
   H(+) + beta-L-fucose 1-phosphate(2-) + GTP <=> diphosphate(3-) + GDP-beta-L-fucose(2-)  (intracellular)
   Genes: FPGT

9. GTP:alpha-D-mannose-1-phosphate guanylyltransferase, EC 2.7.7.13
   H(+) + GTP + alpha-D-mannose 1-phosphate(2-) <=> diphosphate(3-) + GDP-alpha-D-mannose  (intracellular)
   Genes: GMPPA or GMPPB

10. GDP-mannose 4,6-hydro-lyase (GDP-4-dehydro-6-deoxy-D-mannose-forming), EC 4.2.1.47
   H2O + GDP-4-dehydro-6-deoxy-alpha-D-mannose(2-) <=> GDP-alpha-D-mannose  (intracellular)
   Genes: GMDS

11. GDP:D-mannose-1-phosphate guanylyltransferase, EC 2.7.7.22
   H(+) + GDP-alpha-D-mannose + phosphate <=> H(+) + GDP(2-) + alpha-D-mannose 1-phosphate(2-)  (intracellular)
   Genes: GMPPA or GMPPB

12. D-mannose 6-phosphate 1,6-phosphomutase, EC 5.4.2.8
   alpha-D-mannose 1-phosphate(2-) <=> D-mannopyranose 6-phosphate(2-)  (intracellular)
   Genes: PMM2 or PMM1

13. ATP:D-mannose 6-phosphotransferase, EC 2.7.1.1, 2.7.1.7
   H(+) + D-mannopyranose 6-phosphate(2-) + ADP <=> D-mannopyranose + ATP  (intracellular)
   Genes: HKDC1 or HK1 or HK3 or HK2

14. Protein-N(pai)-phosphohistidine:sugar N(pai)-phosphotransferase, EC 2.7.1.69
   2 H(+) + D-mannopyranose 6-phosphate(2-) + Protein histidine <=> D-mannopyranose + Protein N(pi)-phospho-L-histidine  (intracellular)
   Genes: HKDC1 or HK1 or HK3 or HK2

15. Protein-N(pai)-phosphohistidine:sugar N(pai)-phosphotransferase, EC 2.7.1.69
   2 H(+) + Protein histidine + D-fructofuranose 1-phosphate(2-) <=> beta-D-fructofuranose + Protein N(pi)-phospho-L-histidine  (intracellular)
   Genes: KHK

16. D-Fructose 2-phosphate phosphatase, EC 3.1.3.-
   H2O + beta-D-fructofuranose 2-phosphate(2-) <=> beta-D-fructofuranose + phosphate  (intracellular)
   Genes: MTMR2 or MTMR6 or MTMR7 or MTMR1

17. ATP:D-fructose 6-phosphotransferase, EC 2.7.1.1, 2.7.1.4
   H(+) + ADP + beta-D-fructofuranose 6-phosphate(2-) <=> beta-D-fructofuranose + ATP  (intracellular)
   Genes: HKDC1 or HK1 or HK3 or HK2

18. D-mannose-6-phosphate aldose-ketose-isomerase, EC 5.3.1.8
   beta-D-fructofuranose 6-phosphate(2-) <=> D-mannopyranose 6-phosphate(2-)  (intracellular)
   Genes: MPI

19. ATP:D-fructose-6-phosphate 1-phosphotransferase, EC 2.7.1.11
   H(+) + D-fructofuranose 1,6-bisphosphate(4-) + ADP <=> ATP + beta-D-fructofuranose 6-phosphate(2-)  (intracellular)
   Genes: PFKP or PFKM or PFKL or FBP1 or FBP2

20. D-Fructose-1,6-bisphosphate 1-phosphohydrolase, EC 3.1.3.11
   H2O + D-fructofuranose 1,6-bisphosphate(4-) <=> beta-D-fructofuranose 6-phosphate(2-) + phosphate  (intracellular)
   Genes: FBP1 or FBP2 or PFKP or PFKM or PFKL

21. beta-D-fructose-2,6-bisphosphate 2-phosphohydrolase, EC 3.1.3.25, 3.1.3.46
   H2O + beta-D-fructofuranose 2,6-bisphosphate(4-) <=> beta-D-fructofuranose 6-phosphate(2-) + phosphate  (intracellular)
   Genes: PFKFB2 or PFKFB4 or TIGAR or PFKFB3

22. ATP:6-deoxy-L-galactose 1-phosphotransferase, EC 2.7.1.52
   H(+) + beta-L-fucose 1-phosphate(2-) + ADP <=> ATP + L-fucose  (intracellular)
   Genes: FCSK

Genes: ALDOA, ALDOB, ALDOC, TPI1, PFKP, PFKM, PFKL, FBP1, FBP2, AKR1B10, AKR1B1, SORD, KHK, MTMR2, MTMR6, MTMR7, MTMR1, HKDC1, HK1, HK3, HK2, PFKFB2, PFKFB4, TIGAR, PFKFB3, MPI, PMM2, PMM1, FPGT, GFUS, GMDS, GMPPA, GMPPB, FCSK